L-tryptophan biosynthesis in Geomicrobium halophilum

Class: Amino-acid biosynthesis. Proteins placed by automatic annotation (unreviewed entries).

Sub-pathway: L-tryptophan from chorismate
Step 1 of 5: anthranilate synthase (EC 4.1.3.27). Genes: trpE (HNR44_000989, A0A841PJT1)
  chorismate + L-glutamine = anthranilate + pyruvate + L-glutamate + H(+) [RHEA:21732]
Step 2 of 5: anthranilate phosphoribosyltransferase (EC 2.4.2.18). Genes: trpD (HNR44_000990, A0A841PRX4)
  N-(5-phospho-beta-D-ribosyl)anthranilate + diphosphate = 5-phospho-alpha-D-ribose 1-diphosphate + anthranilate [RHEA:11768]
Step 3 of 5: phosphoribosylanthranilate isomerase (EC 5.3.1.24). Genes: trpF (HNR44_000992, A0A841PX91)
  N-(5-phospho-beta-D-ribosyl)anthranilate = 1-(2-carboxyphenylamino)-1-deoxy-D-ribulose 5-phosphate [RHEA:21540]
Step 4 of 5: indole-3-glycerol-phosphate synthase (EC 4.1.1.48). Genes: trpC (HNR44_000991, A0A841PXW1)
  1-(2-carboxyphenylamino)-1-deoxy-D-ribulose 5-phosphate + H(+) = (1S,2R)-1-C-(indol-3-yl)glycerol 3-phosphate + CO2 + H2O [RHEA:23476]
Step 5 of 5: tryptophan synthase (EC 4.2.1.20). Genes: trpB (HNR44_000993, A0A841PMT3), trpA (HNR44_000994, A0A841PY60)
  (1S,2R)-1-C-(indol-3-yl)glycerol 3-phosphate + L-serine = D-glyceraldehyde 3-phosphate + L-tryptophan + H2O [RHEA:10532]
